EMBL GEMs Roseimaritima ulvae DSM 25454: Pyrimidine metabolism
Organism: Roseimaritima ulvae DSM 25454
3 reactions and 3 genes.
The model file names no subsystems; reactions are grouped by the subsystem or pathway that their identifiers have in BiGG, VMH, KEGG or MetaCyc, so a group may be only a fragment of its pathway.

reaction | equation | compartment | EC | gene rule | PMID
DCTPD2: DCTP deaminase | CTP + H+ + H2O → Ammonium + UTP | cytosol | 3.5.4.13 | WP_068140694.1 | -
PYK5: Pyruvate kinase(5) | H+ + IDP + Phosphoenolpyruvate → ITP + Pyruvate | cytosol | 2.7.1.40 | WP_068132965.1 | -
PYNP1: Pyrimidine-nucleoside phosphorylase (cytosine) | Cytosine + Alpha-D-Ribose 1-phosphate → Cytidine + Phosphate | cytosol | 2.4.2.2 | WP_068137882.1 | -